Phosphatidylethanolamine biosynthesis in Arcticibacter pallidicorallinus

Class: Phospholipid metabolism. Proteins placed by automatic annotation (unreviewed entries).

Sub-pathway: phosphatidylethanolamine from CDP-diacylglycerol
Step 2 of 2: phosphatidylserine decarboxylase (EC 4.1.1.65). Genes: psd (B0I27_103188, A0A2T0U787)
  a 1,2-diacyl-sn-glycero-3-phospho-L-serine + H(+) = a 1,2-diacyl-sn-glycero-3-phosphoethanolamine + CO2 [RHEA:20828]
